# Protein translocation > mitochondrion > inner mitochondrion membrane TIM translocation system > component Tim23

Organism: Dioscorea dumetorum
Source: MapMan bin assignment (PLAZA 5.0)

Genes assigned to this bin (4):
- DDU638G0002
- DDU002G0551
- DDU640G0022
- DDU637G0022

Identifier: 23.2.3.5
Parent bin: Protein translocation > mitochondrion > inner mitochondrion membrane TIM translocation system
